A KEGG organism pathway
Organism: Thermotoga sp. RQ2 (Prokaryotes > Bacteria > Thermotogota > Thermotoga)
Genes are placed on KEGG's reference pathway by orthology. The organism may not use every step.

[Reaction sequence 1]
1. D-Glucose 1-phosphate => dTDP-glucose. dTTP + D-Glucose 1-phosphate <=> Diphosphate + dTDP-glucose (R02328, EC 2.7.7.24). Catalysed by glucose-1-phosphate thymidylyltransferase: TRQ2_0065, TRQ2_0303.
2. dTDP-glucose => dTDP-4-oxo-6-deoxy-D-glucose. dTDP-glucose <=> dTDP-4-oxo-6-deoxy-D-glucose + H2O (R06513, EC 4.2.1.46). Catalysed by dTDP-glucose 4,6-dehydratase: TRQ2_0305.
3. dTDP-4-oxo-6-deoxy-D-glucose <=> dTDP-4-dehydro-beta-L-rhamnose (R06514, EC 5.1.3.13). Catalysed by dTDP-4-dehydrorhamnose 3,5-epimerase: TRQ2_0304.
4. dTDP-4-dehydro-beta-L-rhamnose => dTDP-L-rhamnose. dTDP-L-rhamnose + NADP+ <=> dTDP-4-dehydro-beta-L-rhamnose + NADPH + H+ (R02777, EC 1.1.1.133). Catalysed by dTDP-4-dehydrorhamnose reductase: TRQ2_0306.

[Further reactions]
D-Glucose 6-phosphate <=> 1D-myo-Inositol 3-phosphate (R07324, EC 5.5.1.4). Catalysed by myo-inositol-1-phosphate synthase: TRQ2_1313.
1D-myo-Inositol 3-phosphate => myo-Inositol. 1D-myo-Inositol 3-phosphate + H2O <=> myo-Inositol + Orthophosphate (R01187, EC 3.1.3.25). Catalysed by myo-inositol-1(or 4)-monophosphatase: TRQ2_1308.
D-Glucose => D-Glucose 6-phosphate. ATP + D-Glucose <=> ADP + D-Glucose 6-phosphate (R00299, EC 2.7.1.2). Catalysed by glucokinase: TRQ2_1363.

The pathway described above: Streptomycin biosynthesis - Thermotoga sp. RQ2
KEGG pathway trq00521
Class: Metabolism > Biosynthesis of other secondary metabolites

[Modules complete in this genome]
dTDP-L-Rha biosynthesis, Glc-1P => dTDP-L-Rha (M00793)
